# RNA processing > pre-RNA splicing > U2-type-intron-specific major spliceosome > U6-snRNP assembly factor (USB1)

Organism: Beta vulgaris subsp. vulgaris
Source: MapMan bin assignment (MapMan store resource 534)

Genes assigned to this bin (1):
- bv7_166220_cfri

Identifier: 16.1.1.8
Parent bin: RNA processing > pre-RNA splicing > U2-type-intron-specific major spliceosome
